One subsystem of 16bestgem Ectocarpus fasciculatus MALE, a genome-scale metabolic model of Ectocarpus fasciculatus: 3 reactions and 9 genes.

- a 7,8-dihydrofolate + NADPH + H+ => a tetrahydrofolate + NADP+ in the cytosol. 5,6,7,8-Tetrahydrofolate:NADP+ oxidoreductase, encoded by (E_fasciculatus_M_contig427_12958_1) or (E_fasciculatus_M_contig31_10468_1) or (E_fasciculatus_M_contig1_403_1) or (E_fasciculatus_M_contig21_6957_1) or (E_fasciculatus_M_contig105_1024_1).
- (7,8-dihydropterin-6-yl)methyl diphosphate + 4-aminobenzoate => 7,8-dihydropteroate + diphosphate in the cytosol. 2-Amino-4-hydroxy-6-hydroxymethyl-7,8-dihydropteridine-, encoded by E_fasciculatus_M_contig151_4054_1.
- L-glutamate + 7,8-dihydropteroate + ATP => H+ + 7,8-dihydrofolate monoglutamate + phosphate + ADP in the cytosol. 7,8-dihydropteroate:L-glutamate ligase (ADP-forming), encoded by (E_fasciculatus_M_contig41_12668_1) or (E_fasciculatus_M_contig139_3194_1) or (E_fasciculatus_M_contig26_8709_1).

Subsystem: tetrahydrofolate biosynthesis